A KEGG organism pathway
Organism: Candidatus Tremblaya princeps PCVAL (Prokaryotes > Bacteria > Betaproteobacteria > Tremblayella)
The steps and any description are KEGG's general ones. This genome's genes are matched to them by orthology.
Only part of this genome's gene assignments is listed here.

[Genes]
- dnaK (TCP_151): Chaperone protein dnaK [K04043]
- groEL (TCP_023): 60 kDa chaperonin [K04077; EC 5.6.1.7]
- trnM (TCP_071): tRNA Met [K14230]

The pathway described above: Integrated stress response (ISR) signaling pathway - Candidatus Tremblaya princeps PCVAL
KEGG pathway tpq04156
Class: Cellular Processes > Cell growth and death
